One subsystem of EMBL GEMs Anaerovirgula multivorans SCA, a genome-scale metabolic model of Anaerovirgula multivorans SCA: 3 reactions and 2 genes.
The model file names no subsystems; reactions are grouped by the subsystem or pathway that their identifiers have in BiGG, VMH, KEGG or MetaCyc, so a group may be only a fragment of its pathway.

1. Dihydropyrimidinase (5,6-dihydrouracil), EC 3.5.2.2
   5,6-dihydrouracil + H2O -> H+ + N-Carbamoyl-beta-alanine  (cytosol)

2. B-ureidopropionase, EC 3.5.1.6
   2 H+ + H2O + N-Carbamoyl-beta-alanine -> Beta-Alanine + CO2 + Ammonium  (cytosol)
   Genes: WP_089284884.1

3. Dihydrouracil dehydrogenase (NADP), EC 1.3.1.2
   5,6-dihydrouracil + NADP+ <-> H+ + NADPH + Uracil  (cytosol)
   Genes: WP_089284327.1

Subsystem: Pyrimidine catabolism